Trehalose biosynthesis in Mycobacterium engbaekii

Class: Glycan biosynthesis. Proteins placed by automatic annotation (unreviewed entries).

Member: trehalose-phosphatase (EC 3.1.3.12). Genes: AWC02_02320 (A0A1X1U836)
  alpha,alpha-trehalose 6-phosphate + H2O = alpha,alpha-trehalose + phosphate [RHEA:23420]
Other members. Genes: AWC02_11065 (A0A1X1TPW8)
